AGORA2 Sulfolobus solfataricus P2: Reactions with no subsystem
Organism: Sulfolobus solfataricus P2
8 reactions and 21 genes.

1. ATP synthase (four protons for one ATP) (ATPS4r), EC 3.6.3.14
   ADP [cytosol] + 4 proton [extracellular space] + hydrogenphosphate [cytosol] <=> ATP [cytosol] + Water [cytosol] + 3 proton [cytosol]
   Genes: 273057.1.peg.509 and 273057.1.peg.510 and 273057.1.peg.511 and 273057.1.peg.512 and 273057.1.peg.513 and 273057.1.peg.514 and 273057.1.peg.516

2. formate dehydrogenase (quinone-8: 2 protons) (FDH2), EC 1.1.5.6
   Formate [cytosol] + 3 proton [cytosol] + Ubiquinone-8 [cytosol] => Carbon dioxide [cytosol] + 2 proton [extracellular space] + Ubiquinol-8 [cytosol]
   Genes: unknown gene and g.637.peg.2437 and unknown genes

3. hydrogenase (ubiquinone-8: 2 protons) (HYD1), EC 1.12.99.6
   Hydrogen [cytosol] + 2 proton [cytosol] + Ubiquinone-8 [cytosol] => 2 proton [extracellular space] + Ubiquinol-8 [cytosol]
   Genes: unknown genes and g.637.peg.2938 and unknown genes

4. NADH dehydrogenase (menaquinone-8 & 0 protons) (NADH10), EC 1.6.5.3
   proton + Menaquinone 8 + Nicotinamide adenine dinucleotide - reduced => Menaquinol 8 + Nicotinamide adenine dinucleotide  (cytosol)
   Genes: g.637.peg.2657 or g.637.peg.3 or g.637.peg.1596

5. NADH dehydrogenase (ubiquinone-8 ) (NADH5), EC 1.6.5.3
   proton + Nicotinamide adenine dinucleotide - reduced + Ubiquinone-8 => Nicotinamide adenine dinucleotide + Ubiquinol-8  (cytosol)
   Genes: g.637.peg.2657 or g.637.peg.3 or g.637.peg.1596

6. NADH dehydrogenase (ubiquinone-8 & 3.5 protons) (NADH6), EC 1.6.5.3
   4.5 proton [cytosol] + Nicotinamide adenine dinucleotide - reduced [cytosol] + Ubiquinone-8 [cytosol] => 3.5 proton [extracellular space] + Nicotinamide adenine dinucleotide [cytosol] + Ubiquinol-8 [cytosol]
   Genes: unknown gene and g.637.peg.2721 and g.637.peg.2599 and unknown gene and g.637.peg.2250 and g.637.peg.2306 and g.637.peg.2435 and g.637.peg.2517 and g.637.peg.2597 and unknown gene and g.637.peg.2327 and g.637.peg.2517 and g.637.peg.2583 and unknown gene

7. NADH dehydrogenase (demethylmenaquinone-8 & 0 protons) (NADH9), EC 1.6.5.3
   2-Demethylmenaquinone 8 + proton + Nicotinamide adenine dinucleotide - reduced => 2-Demethylmenaquinol 8 + Nicotinamide adenine dinucleotide  (cytosol)
   Genes: g.637.peg.2657 or g.637.peg.1596 or g.637.peg.3

8. biomass249
   0.0030965 10-Formyltetrahydrofolate + 0.0030965 2-Demethylmenaquinone 8 + 0.0030965 5-Methyltetrahydrofolate + 0.0030965 acyl carrier protein + 0.0030965 Adenosylcobalamin + 0.42793 L-alanine + 0.0030965 S-Adenosyl-L-methionine + 0.2467 L-arginine + 0.20083 L-asparagine + 0.20083 L-aspartate + 40.1102 ATP + 0.0030965 calcium(2+) + 0.0030965 Chloride + 0.0030965 Coenzyme A + 0.0030965 Co2+ + 0.084104 CTP + 0.0030965 Cu2+ + 0.076146 L-cysteine + 0.020578 dATP + 0.011468 dCTP + 0.011468 dGTP + DNA replication + 0.010648 2,3-O-phytanyl-sn-glycero-1-phospho-myo-inositol + 0.020578 dTTP + 0.0030965 Flavin adenine dinucleotide oxidized + 0.0030965 Fe2+ + 0.0030965 Fe3+ + 0.21909 L-glutamine + 0.21909 L-glutamate + 0.50987 Glycine + 0.0030965 Reduced glutathione + 0.13541 GTP + 35.5403 Water + 0.079264 L-histidine + 0.2418 L-isoleucine + 0.0030965 potassium + 0.37539 L-leucine + 0.28544 L-lysine + 0.1278 L-methionine + 0.0030965 magnesium + 0.0030965 Mn2+ + 0.0030965 Menaquinone 8 + 0.0030965 Nicotinamide adenine dinucleotide + 0.0030965 Nicotinamide adenine dinucleotide phosphate + 0.15452 L-phenylalanine + 0.0030965 Protoheme + 0.18435 L-proline + Protein biosynthesis + 0.0030965 Putrescine + 0.0030965 Pyridoxal 5-phosphate + 0.0030965 Ubiquinone-8 + 0.0030965 Riboflavin + RNA transcription + 0.17946 L-serine + 0.0030965 Siroheme + 0.0030965 sulfate + 0.0030965 Spermidine + 0.0030965 5,6,7,8-Tetrahydrofolate + 0.0030965 Thiamine diphosphate + 0.21107 L-threonine + 0.047202 L-tryptophan + 0.12068 L-tyrosine + 0.090832 UTP + 0.35223 L-valine + 0.0030965 Zinc => 40 ADP + 0.0030965 apoprotein + Produced biomass + 0.0030965 Cobinamide + 0.0030965 5,6-Dimethylbenzimidazole + 40 proton + 39.9969 hydrogenphosphate + 0.48461 Diphosphate  (cytosol)